L-proline biosynthesis in Sphingobium psychrophilum

Class: Amino-acid biosynthesis. Proteins placed by automatic annotation (unreviewed entries).

Sub-pathway: L-glutamate 5-semialdehyde from L-glutamate
Step 1 of 2: glutamate 5-kinase (EC 2.7.2.11). Genes: proB (HHL08_14770, A0A7X9ZUA7)
  L-glutamate + ATP = L-glutamyl 5-phosphate + ADP [RHEA:14877]
Step 2 of 2: glutamate-5-semialdehyde dehydrogenase (EC 1.2.1.41). Genes: proA (HHL08_13045, A0A7X9WW95)
  L-glutamate 5-semialdehyde + phosphate + NADP(+) = L-glutamyl 5-phosphate + NADPH + H(+) [RHEA:19541]

Sub-pathway: L-proline from L-glutamate 5-semialdehyde
Step 1 of 1: pyrroline-5-carboxylate reductase (EC 1.5.1.2). Genes: proC (HHL08_14405, A0A7X9WWS5)
  L-proline + NAD(+) = (S)-1-pyrroline-5-carboxylate + NADH + 2 H(+) [RHEA:14105]
  L-proline + NADP(+) = (S)-1-pyrroline-5-carboxylate + NADPH + 2 H(+) [RHEA:14109]
